Organism: Pisum sativum
Source: MapMan bin assignment (PLAZA 5.0)

Genes assigned to this bin (2):
- Psat1g033800
- Psat7g004080

MapMan bin: Protein biosynthesis > mRNA quality control > NMD Nonsense-Mediated Decay > eRF1-eRF3 aberrant mRNA detection complex > GTPase component eRF3
Identifier: 17.3.2.1.2
Parent bin: Protein biosynthesis > mRNA quality control > NMD Nonsense-Mediated Decay > eRF1-eRF3 aberrant mRNA detection complex
